One subsystem of Lelliottia_amnigena_S43_bc43_testmultiplegenomes (TheMEMOLab/SalmonMicrobialGenomeAtlas_SMGA), a genome-scale metabolic model of Lelliottia amnigena: 4 reactions and 13 genes.
The model file names no subsystems; reactions are grouped by the subsystem or pathway that their identifiers have in BiGG, VMH, KEGG or MetaCyc, so a group may be only a fragment of its pathway.

1. thiosulfate cyanide sulfurtranserase, EC 2.8.1.1
   Thiosulfate + Hydrogen cyanide ⇌ H+ + Sulfite + Thiocyanate  (cytosol)
   Genes: (Lelliottia_amnigena_S43_bc43__testmultiplegenomes.RAST.CDS.7482 or Lelliottia_amnigena_S43_bc43__testmultiplegenomes.RAST.CDS.7481 or Lelliottia_amnigena_S43_bc43__testmultiplegenomes.RAST.CDS.7483) or Lelliottia_amnigena_S43_bc43__testmultiplegenomes.RAST.CDS.4502

2. hydrogen sulfide NADP plus oxidoreductase, EC 1.8.1.2, 1.8.2.2
   3 H+ + 3 NADPH + Sulfite → 3 H2O + 3 NADP+ + Hydrogen sulfide  (cytosol)
   Genes: (Lelliottia_amnigena_S43_bc43__testmultiplegenomes.RAST.CDS.3218 or Lelliottia_amnigena_S43_bc43__testmultiplegenomes.RAST.CDS.3217) and (Lelliottia_amnigena_S43_bc43__testmultiplegenomes.RAST.CDS.3219 or Lelliottia_amnigena_S43_bc43__testmultiplegenomes.RAST.CDS.3220)

3. adenosine 3 5 bisphosphate sulfite oxidized thioredoxin oxidoreductase 3 phosphoadenosine 5 phosphosulfate forming, EC 1.8.4.8
   3'-Phosphoadenylyl sulfate + Reduced thioredoxin → H+ + Adenosine 3',5'-bisphosphate + Sulfite + Oxidized thioredoxin  (cytosol)
   Genes: (Lelliottia_amnigena_S43_bc43__testmultiplegenomes.RAST.CDS.3215 or Lelliottia_amnigena_S43_bc43__testmultiplegenomes.RAST.CDS.3216) or Lelliottia_amnigena_S43_bc43__testmultiplegenomes.RAST.CDS.4879

4. FMNH2 dependent monooxygenase methanesulfonate, EC 1.14.14.34
   O2 + Reduced FMN + Methanesulfonate → H2O + H+ + FMN + Sulfite + Formaldehyde  (cytosol)
   Genes: Lelliottia_amnigena_S43_bc43__testmultiplegenomes.RAST.CDS.7031 or Lelliottia_amnigena_S43_bc43__testmultiplegenomes.RAST.CDS.7032

Genes: Lelliottia_amnigena_S43_bc43__testmultiplegenomes.RAST.CDS.3218, Lelliottia_amnigena_S43_bc43__testmultiplegenomes.RAST.CDS.3217, Lelliottia_amnigena_S43_bc43__testmultiplegenomes.RAST.CDS.3219, Lelliottia_amnigena_S43_bc43__testmultiplegenomes.RAST.CDS.3220, Lelliottia_amnigena_S43_bc43__testmultiplegenomes.RAST.CDS.7482, Lelliottia_amnigena_S43_bc43__testmultiplegenomes.RAST.CDS.7481, Lelliottia_amnigena_S43_bc43__testmultiplegenomes.RAST.CDS.7483, Lelliottia_amnigena_S43_bc43__testmultiplegenomes.RAST.CDS.4502, Lelliottia_amnigena_S43_bc43__testmultiplegenomes.RAST.CDS.3215, Lelliottia_amnigena_S43_bc43__testmultiplegenomes.RAST.CDS.3216, Lelliottia_amnigena_S43_bc43__testmultiplegenomes.RAST.CDS.4879, Lelliottia_amnigena_S43_bc43__testmultiplegenomes.RAST.CDS.7031, Lelliottia_amnigena_S43_bc43__testmultiplegenomes.RAST.CDS.7032

Subsystem: Sulfur metabolism